Organism: Anthoceros agrestis
Source: MapMan bin assignment (PLAZA 5.0)

Genes assigned to this bin (1):
- AagrBONN_evm.TU.Sc2ySwM_369.461

MapMan bin: RNA processing > RNA 3'-end processing > mRNA polyadenylation > Cleavage and Polyadenylation Specificity Factor (CPSF) complex > component Pfs2/FY
Identifier: 16.3.1.2.7
Parent bin: RNA processing > RNA 3'-end processing > mRNA polyadenylation > Cleavage and Polyadenylation Specificity Factor (CPSF) complex
